Sleep regulation
Mus musculus pathway, WikiPathways WP3591
This pathway was inferred from Homo sapiens pathway WP3591.gpml (WP3591_r142415) with a 97.0% conversion rate.
Classified as: regulatory pathway

This is currently not a pathway but a list of sleep related genes and proteins. The source for this information is the gene ontology. The genes and proteins were filtered for "sleep" annotation (taxon = homo sapiens). According to supplementary information they were clustered in major (neurotransmitters, hormons, appetite regulation and immune system) and minor groups.


Also drawn, without a connecting line: Btbd9; Crh; Ghrl; Ghrh; Chrnb2; Hcrtr1; Oxt; Oxtr; Drd1; Hcrtr2; Uts2; Nps; Drd2; UTS2R; Npy2r; Drd3; Grin2a; Htr2a; Cst3; Star; Mrgprx1; Mtnr1b; Nlgn1; Ada; Npas2; Il6; Il18; Per3; Ptgdr; Slc29a1; Ptgds; Dlat; Th; Adora1; Fos; Cacna1i; Adora2a; Ahcy

Members (38): Oxt, Ahcy, Drd3, Ghrl, Cst3, Il18, Npas2, Th, Ada, Hcrtr1, Chrnb2, Ptgds, Htr2a, Cacna1i, Drd2, Adora2a, Npy2r, Uts2r, Star, Hcrtr2, Oxtr, Nps, Adora1, Mrgprx1, Dlat, Uts2, Mtnr1b, Btbd9, Crh, Slc29a1, Nlgn1, Il6, Drd1, Grin2a, Ghrh, Per3, Fos, Ptgdr

Diagram labels: hormone / hormone receptor / function; food/appetite regulation; neurotransmitter / receptor neuronal function; cholesterol transfer for steroid hormon production; kidney function; circadian rythm; immune system; glycolysis/gluconeogenesis; cell proliferation; ion channel